# Solute transport > carrier-mediated transport > APC superfamily > AAAP family > solute transporter (AAAP)

Organism: Secale cereale
Source: MapMan bin assignment (PLAZA 5.0)

Genes assigned to this bin (21):
- GWHGASIY024783
- GWHGASIY041932
- GWHGASIY040348
- GWHGASIY031637
- GWHGASIY016430
- GWHGASIY023971
- GWHGASIY008624
- GWHGASIY009186
- GWHGASIY020867
- GWHGASIY035923
- GWHGASIY037753
- GWHGASIY031640
- GWHGASIY020621
- GWHGASIY009169
- GWHGASIY009184
- GWHGASIY033066
- GWHGASIY012405
- GWHGASIY009183
- GWHGASIY035912
- GWHGASIY033730
- GWHGASIY032777

Identifier: 24.2.3.4.7
Parent bin: Solute transport > carrier-mediated transport > APC superfamily > AAAP family
